Organism: Arundinibacter roseus. Proteins placed by automatic annotation (unreviewed entries).

Sub-pathway: glutaryl-CoA from L-lysine
Step 6 of 6: dihydrolipoyllysine-residue succinyltransferase (EC 2.3.1.61). Genes: odhB (EZE20_11120, A0A4R4KFE9)
  N(6)-[(R)-dihydrolipoyl]-L-lysyl-[protein] + succinyl-CoA = N(6)-[(R)-S(8)-succinyldihydrolipoyl]-L-lysyl-[protein] + CoA [RHEA:15213]

Pathway: L-lysine degradation via saccharopine pathway (amino-acid degradation) in Arundinibacter roseus.
